Metabolic network seed_Seed107806_1 of Buchnera aphidicola subsp. Acyrthosiphon pisum (strain APS) (Acyrthosiphon pisum symbiotic bacterium): one group of reactions.

- Succinate:CoA ligase (ADP-forming) (rxn00285): succinyl-CoA + ADP + phosphate <=> CoA + ATP + succinate [cytoplasm]

Group: Ligases: forming carbon-sulfur bonds (EC 6.2)
